Fatty acid biosynthesis - Cellulosimicrobium sp. TH-20
KEGG pathway cet00061
Organism: Cellulosimicrobium sp. TH-20 (Prokaryotes > Bacteria > Actinomycetota > Cellulosimicrobium)
The steps and any description are KEGG's general ones. This genome's genes are matched to them by orthology.
Class: Metabolism > Lipid metabolism

## Fatty acid biosynthesis, initiation (module M00082, partly present)
1) Acetyl-CoA <=> Malonyl-CoA. ATP + Acetyl-CoA + HCO3- <=> ADP + Orthophosphate + Malonyl-CoA (R00742, EC 6.4.1.2). Catalysed by acetyl-CoA/propionyl-CoA/long-chain acyl-CoA carboxylase, biotin carboxylase, biotin carboxyl carrier protein: B8281_16125.
2) Malonyl-CoA => Malonyl-[acyl-carrier protein]. Malonyl-CoA + Acyl-carrier protein <=> CoA + Malonyl-[acyl-carrier protein] (R01626, EC 2.3.1.39). Catalysed by [acyl-carrier-protein] S-malonyltransferase: B8281_10955.
3) From the substrate of step 1: Acetyl-CoA => Acetyl-[acyl-carrier protein]. Reaction R01624. No gene is listed for this step.
4) Acetyl-[acyl-carrier protein] + Malonyl-[acyl-carrier protein] => Acetoacetyl-[acp]. Acetyl-[acyl-carrier protein] + Malonyl-[acyl-carrier protein] <=> Acetoacetyl-[acp] + CO2 + Acyl-carrier protein (R04355, EC 2.3.1.179). Catalysed by 3-oxoacyl-[acyl-carrier-protein] synthase II: B8281_04795, B8281_10940.
  Alternative to steps 3-4: Acetyl-CoA + Malonyl-[acyl-carrier protein] => Acetoacetyl-[acp]. Acetyl-CoA + Malonyl-[acyl-carrier protein] <=> Acetoacetyl-[acp] + CoA + CO2 (R10707, EC 2.3.1.180). Catalysed by 3-oxoacyl-[acyl-carrier-protein] synthase III: B8281_03440, B8281_18930, B8281_10950.

## Further reactions
  Acetoacetyl-[acp] <=> (3R)-3-Hydroxybutanoyl-[acyl-carrier protein]. (3R)-3-Hydroxybutanoyl-[acyl-carrier protein] + NADP+ <=> Acetoacetyl-[acp] + NADPH + H+ (R04533, EC 1.1.1.100). Catalysed by 3-oxoacyl-[acyl-carrier protein] reductase: B8281_00945, B8281_18730, B8281_18765.
  Butyryl-[acp] + Malonyl-[acyl-carrier protein] => 3-Oxohexanoyl-[acp]. Butyryl-[acp] + Malonyl-[acyl-carrier protein] <=> 3-Oxohexanoyl-[acp] + CO2 + Acyl-carrier protein (R04952, EC 2.3.1.179). Catalysed by 3-oxoacyl-[acyl-carrier-protein] synthase II: B8281_04795, B8281_10940.
  3-Oxohexanoyl-[acp] <=> (3R)-3-Hydroxyhexanoyl-[acyl-carrier protein]. (3R)-3-Hydroxyhexanoyl-[acyl-carrier protein] + NADP+ <=> 3-Oxohexanoyl-[acp] + NADPH + H+ (R04953, EC 1.1.1.100). Catalysed by 3-oxoacyl-[acyl-carrier protein] reductase: B8281_00945, B8281_18730, B8281_18765.
  Hexanoyl-[acp] + Malonyl-[acyl-carrier protein] => 3-Oxooctanoyl-[acp]. Hexanoyl-[acp] + Malonyl-[acyl-carrier protein] <=> 3-Oxooctanoyl-[acp] + CO2 + Acyl-carrier protein (R04957, EC 2.3.1.179). Catalysed by 3-oxoacyl-[acyl-carrier-protein] synthase II: B8281_04795, B8281_10940.
  3-Oxooctanoyl-[acp] <=> (3R)-3-Hydroxyoctanoyl-[acyl-carrier protein]. (3R)-3-Hydroxyoctanoyl-[acyl-carrier protein] + NADP+ <=> 3-Oxooctanoyl-[acp] + NADPH + H+ (R04536, EC 1.1.1.100). Catalysed by 3-oxoacyl-[acyl-carrier protein] reductase: B8281_00945, B8281_18730, B8281_18765.
  Octanoyl-[acp] + Malonyl-[acyl-carrier protein] => 3-Oxodecanoyl-[acp]. Octanoyl-[acp] + Malonyl-[acyl-carrier protein] <=> 3-Oxodecanoyl-[acp] + CO2 + Acyl-carrier protein (R04960, EC 2.3.1.179). Catalysed by 3-oxoacyl-[acyl-carrier-protein] synthase II: B8281_04795, B8281_10940.
  3-Oxodecanoyl-[acp] <=> (3R)-3-Hydroxydecanoyl-[acyl-carrier protein]. (3R)-3-Hydroxydecanoyl-[acyl-carrier protein] + NADP+ <=> 3-Oxodecanoyl-[acp] + NADPH (R04534, EC 1.1.1.100). Catalysed by 3-oxoacyl-[acyl-carrier protein] reductase: B8281_00945, B8281_18730, B8281_18765.
  Decanoyl-[acp] + Malonyl-[acyl-carrier protein] => 3-Oxododecanoyl-[acp]. Decanoyl-[acp] + Malonyl-[acyl-carrier protein] <=> 3-Oxododecanoyl-[acp] + CO2 + Acyl-carrier protein (R04963, EC 2.3.1.179). Catalysed by 3-oxoacyl-[acyl-carrier-protein] synthase II: B8281_04795, B8281_10940.
  3-Oxododecanoyl-[acp] <=> (3R)-3-Hydroxydodecanoyl-[acyl-carrier protein]. (3R)-3-Hydroxydodecanoyl-[acyl-carrier protein] + NADP+ <=> 3-Oxododecanoyl-[acp] + NADPH + H+ (R04964, EC 1.1.1.100). Catalysed by 3-oxoacyl-[acyl-carrier protein] reductase: B8281_00945, B8281_18730, B8281_18765.
  Dodecanoyl-[acyl-carrier protein] + Malonyl-[acyl-carrier protein] => 3-Oxotetradecanoyl-[acp]. Dodecanoyl-[acyl-carrier protein] + Malonyl-[acyl-carrier protein] <=> 3-Oxotetradecanoyl-[acp] + CO2 + Acyl-carrier protein (R04726, EC 2.3.1.179). Catalysed by 3-oxoacyl-[acyl-carrier-protein] synthase II: B8281_04795, B8281_10940.
  3-Oxotetradecanoyl-[acp] <=> (3R)-3-Hydroxytetradecanoyl-[acyl-carrier protein]. (3R)-3-Hydroxytetradecanoyl-[acyl-carrier protein] + NADP+ <=> 3-Oxotetradecanoyl-[acp] + NADPH + H+ (R04566, EC 1.1.1.100). Catalysed by 3-oxoacyl-[acyl-carrier protein] reductase: B8281_00945, B8281_18730, B8281_18765.
  Tetradecanoyl-[acp] + Malonyl-[acyl-carrier protein] => 3-Oxohexadecanoyl-[acp]. Tetradecanoyl-[acp] + Malonyl-[acyl-carrier protein] <=> 3-Oxohexadecanoyl-[acp] + CO2 + Acyl-carrier protein (R04968, EC 2.3.1.179). Catalysed by 3-oxoacyl-[acyl-carrier-protein] synthase II: B8281_04795, B8281_10940.
  3-Oxohexadecanoyl-[acp] <=> (3R)-3-Hydroxypalmitoyl-[acyl-carrier protein]. (3R)-3-Hydroxypalmitoyl-[acyl-carrier protein] + NADP+ <=> 3-Oxohexadecanoyl-[acp] + NADPH + H+ (R04543, EC 1.1.1.100). Catalysed by 3-oxoacyl-[acyl-carrier protein] reductase: B8281_00945, B8281_18730, B8281_18765.
  Hexadecanoic acid => Palmitoyl-CoA. ATP + Hexadecanoic acid + CoA <=> AMP + Palmitoyl-CoA + Diphosphate (R01280, EC 6.2.1.3). Catalysed by long-chain-fatty-acid---CoA ligase: B8281_05775, B8281_15275, B8281_11410, B8281_15535.
  Acyl-[acyl-carrier protein] + Malonyl-[acyl-carrier protein] => 3-Oxoacyl-[acyl-carrier protein]. Acyl-[acyl-carrier protein] + Malonyl-[acyl-carrier protein] <=> 3-Oxoacyl-[acyl-carrier protein] + CO2 + Acyl-carrier protein (R02768, EC 2.3.1.179). Catalysed by 3-oxoacyl-[acyl-carrier-protein] synthase II: B8281_04795, B8281_10940.
  3-Oxoacyl-[acyl-carrier protein] <=> (3R)-3-Hydroxyacyl-[acyl-carrier protein]. (3R)-3-Hydroxyacyl-[acyl-carrier protein] + NADP+ <=> 3-Oxoacyl-[acyl-carrier protein] + NADPH + H+ (R02767, EC 1.1.1.100). Catalysed by 3-oxoacyl-[acyl-carrier protein] reductase: B8281_00945, B8281_18730, B8281_18765.
  Hexadecanoyl-[acp] + Malonyl-[acyl-carrier protein] => 3-Oxostearoyl-[acp]. Hexadecanoyl-[acp] + Malonyl-[acyl-carrier protein] <=> 3-Oxostearoyl-[acp] + Acyl-carrier protein + CO2 (R07762, EC 2.3.1.179). Catalysed by 3-oxoacyl-[acyl-carrier-protein] synthase II: B8281_04795, B8281_10940.
  3-Oxostearoyl-[acp] <=> (3R)-3-Hydroxyoctadecanoyl-[acyl-carrier protein]. 3-Oxostearoyl-[acp] + NADPH + H+ <=> (3R)-3-Hydroxyoctadecanoyl-[acyl-carrier protein] + NADP+ (R07763, EC 1.1.1.100). Catalysed by 3-oxoacyl-[acyl-carrier protein] reductase: B8281_00945, B8281_18730, B8281_18765.
  Long-chain fatty acid => Long-chain acyl-CoA. ATP + Long-chain fatty acid + CoA <=> AMP + Diphosphate + Long-chain acyl-CoA (R00390, EC 6.2.1.3). Catalysed by long-chain-fatty-acid---CoA ligase: B8281_05775, B8281_15275, B8281_11410, B8281_15535.

## Other genes on the map
  B8281_03425: phosphopantetheine-binding protein [K02078]
  B8281_10945: acyl carrier protein [K02078]

## Modules complete in this genome
  beta-Oxidation, acyl-CoA synthesis (M00086)
